Chloroalkane and chloroalkene degradation in unclassified Lachnoclostridium (metagenomic species pangenome msp_0780)
Subsystem of Gut microbiome atlas model msp_0780, a genome-scale metabolic model of unclassified Lachnoclostridium (metagenomic species pangenome msp_0780). It holds 5 reactions.
The model file names no subsystems; reactions are grouped by the subsystem or pathway that their identifiers have in BiGG, VMH, KEGG or MetaCyc, so a group may be only a fragment of its pathway.

reaction | equation | compartment | EC | gene rule | PMID
1,2-Dichloroethane halidohydrolase | H2O + Dutch liquid <=> H+ + Cl- + 2-Chloroethanol | cytosol | 3.8.1.5 | - | -
trans-1,3-Dichloropropene chlorohydrolase | H2O + trans-1,3-Dichloropropene <=> H+ + Cl- + trans-3-Chloro-2-propene-1-ol | cytosol | 3.8.1.5 | - | -
cis-1,3-Dichloropropene chlorohydrolase | H2O + cis-1,3-Dichloropropene <=> H+ + Cl- + cis-3-Chloro-2-propene-1-ol | cytosol | 3.8.1.5 | - | -
cis-3-Chloro-2-propene-1-ol:NAD+ oxidoreductase | NAD + cis-3-Chloro-2-propene-1-ol <=> NADH + H+ + cis-3-Chloroallyl aldehyde | cytosol | 1.1.1.1 | - | -
trans-3-Chloro-2-propene-1-ol:NAD+ oxidoreductase | NAD + trans-3-Chloro-2-propene-1-ol <=> NADH + H+ + 3-Chloroallyl aldehyde | cytosol | 1.1.1.1 | - | -